Gut microbiome atlas model msp_0612: Valine, leucine and isoleucine biosynthesis
Organism: unclassified Oscillospiraceae (metagenomic species pangenome msp_0612)
5 reactions.
The model file names no subsystems; reactions are grouped by the subsystem or pathway that their identifiers have in BiGG, VMH, KEGG or MetaCyc, so a group may be only a fragment of its pathway.

1. (R)-2,3-Dihydroxy-3-methylbutanoate:NADP+ oxidoreductase (rxn03068), EC 1.1.1.86
   NADPH + H+ + 2-Oxo-3-hydroxyisovalerate => NADP + 2,3-Dihydroxy-isovalerate  (cytosol)

2. 2-aceto-2-hydroxybutanoate synthase (rxn08043), EC 4.1.3.18
   Pyruvate + H+ + 2-Oxobutyrate => CO2 + 2-Aceto-2-hydroxybutanoate  (cytosol)

3. (S)-2-Aceto-2-hydroxybutanoate:NADP+ oxidoreductase (isomerizing) (rxn03436), EC 1.1.1.86, 5.4.99.3
   2-Aceto-2-hydroxybutanoate <=> (R)-3-Hydroxy-3-methyl-2-oxopentanoate  (cytosol)

4. (R)-2,3-Dihydroxy-3-methylpentanoate:NADP+ oxidoreductase (rxn03435), EC 1.1.1.86
   NADPH + H+ + (R)-3-Hydroxy-3-methyl-2-oxopentanoate => NADP + 2,3-Dihydroxy-3-methylvalerate  (cytosol)

5. (R)-2,3-Dihydroxy-3-methylpentanoate hydro-lyase (rxn03437), EC 4.2.1.9
   2,3-Dihydroxy-3-methylvalerate => H2O + 3MOP  (cytosol)